# Histidine metabolism - Thiobacillus denitrificans
KEGG pathway tbd00340
Organism: Thiobacillus denitrificans (Prokaryotes > Bacteria > Betaproteobacteria > Thiobacillus)
Genes are placed on KEGG's reference pathway by orthology. The organism may not use every step.
Class: Metabolism > Amino acid metabolism

Histidine biosynthesis, PRPP => histidine (module M00026, complete in this genome)
1) 5-Phospho-alpha-D-ribose 1-diphosphate <=> 1-(5-Phospho-D-ribosyl)-ATP. 1-(5-Phospho-D-ribosyl)-ATP + Diphosphate <=> ATP + 5-Phospho-alpha-D-ribose 1-diphosphate (R01071, EC 2.4.2.17). Catalysed by ATP phosphoribosyltransferase: Tbd_1890; ATP phosphoribosyltransferase regulatory subunit: Tbd_0606.
2) 1-(5-Phospho-D-ribosyl)-ATP => Phosphoribosyl-AMP. 1-(5-Phospho-D-ribosyl)-ATP + H2O <=> Phosphoribosyl-AMP + Diphosphate (R04035, EC 3.6.1.31). Catalysed by phosphoribosyl-ATP pyrophosphohydrolase: Tbd_1706.
3) Phosphoribosyl-AMP => 5-(5-Phospho-D-ribosylaminoformimino)-1-(5-phosphoribosyl)-imidazole-4-carboxamide. Phosphoribosyl-AMP + H2O <=> 5-(5-Phospho-D-ribosylaminoformimino)-1-(5-phosphoribosyl)-imidazole-4-carboxamide (R04037, EC 3.5.4.19). Catalysed by phosphoribosyl-AMP cyclohydrolase: Tbd_1707.
4) 5-(5-Phospho-D-ribosylaminoformimino)-1-(5-phosphoribosyl)-imidazole-4-carboxamide <=> N-(5'-Phospho-D-1'-ribulosylformimino)-5-amino-1-(5''-phospho-D-ribosyl)-4-imidazolecarboxamide (R04640, EC 5.3.1.16). Catalysed by phosphoribosylformimino-5-aminoimidazole carboxamide ribotide isomerase: Tbd_1709.
5) N-(5'-Phospho-D-1'-ribulosylformimino)-5-amino-1-(5''-phospho-D-ribosyl)-4-imidazolecarboxamide => D-erythro-1-(Imidazol-4-yl)glycerol 3-phosphate. N-(5'-Phospho-D-1'-ribulosylformimino)-5-amino-1-(5''-phospho-D-ribosyl)-4-imidazolecarboxamide + L-Glutamine <=> D-erythro-1-(Imidazol-4-yl)glycerol 3-phosphate + 1-(5'-Phosphoribosyl)-5-amino-4-imidazolecarboxamide + L-Glutamate (R04558, EC 4.3.2.10). Catalysed by imidazole glycerol-phosphate synthase subunit HisF: Tbd_1708; imidazole glycerol-phosphate synthase subunit HisH: Tbd_1710.
6) D-erythro-1-(Imidazol-4-yl)glycerol 3-phosphate => 3-(Imidazol-4-yl)-2-oxopropyl phosphate. D-erythro-1-(Imidazol-4-yl)glycerol 3-phosphate <=> 3-(Imidazol-4-yl)-2-oxopropyl phosphate + H2O (R03457, EC 4.2.1.19). Catalysed by imidazoleglycerol-phosphate dehydratase: Tbd_1711.
7) 3-(Imidazol-4-yl)-2-oxopropyl phosphate <=> L-Histidinol phosphate. L-Histidinol phosphate + 2-Oxoglutarate <=> 3-(Imidazol-4-yl)-2-oxopropyl phosphate + L-Glutamate (R03243, EC 2.6.1.9). Catalysed by histidinol-phosphate aminotransferase: Tbd_0952, Tbd_1712.
8) L-Histidinol phosphate => L-Histidinol. L-Histidinol phosphate + H2O <=> L-Histidinol + Orthophosphate (R03013, EC 3.1.3.15). Catalysed by histidinol-phosphatase: Tbd_2011.
9) L-Histidinol => L-Histidinal. L-Histidinol + NAD+ <=> L-Histidinal + NADH + H+ (R03012, EC 1.1.1.23). Catalysed by histidinol dehydrogenase: Tbd_1713.
10) L-Histidinal => L-Histidine. L-Histidinal + H2O + NAD+ <=> L-Histidine + NADH + H+ (R01163, EC 1.1.1.23). Catalysed by histidinol dehydrogenase: Tbd_1713.

Further reactions
L-Glutamate + L-Cysteine => gamma-L-Glutamyl-L-cysteine. ATP + L-Glutamate + L-Cysteine <=> ADP + Orthophosphate + gamma-L-Glutamyl-L-cysteine (R00894, EC 6.3.2.2). Catalysed by glutamate---cysteine ligase: Tbd_2408.

Modules complete in this genome
Histidine biosynthesis, PRPP => histidine (M00026)
